# Styrene degradation - Pseudorhizobium banfieldiae
KEGG pathway rht00643
Organism: Pseudorhizobium banfieldiae (Prokaryotes > Bacteria > Alphaproteobacteria > Pseudorhizobium)
Derived from the reference map by orthology, which does not show that the pathway is active here.
Class: Metabolism > Xenobiotics biodegradation and metabolism

[Reactions]
Acrylonitrile => Acrylamide. Acrylamide <=> Acrylonitrile + H2O (R05379, EC 4.2.1.84). Catalysed by nitrile hydratase subunit alpha: nthA (NT26_2093); nitrile hydratase subunit beta: nthB (NT26_2092).
3-Vinylcatechol => 2-Hydroxy-6-oxoocta-2,4,7-trienoate. 3-Vinylcatechol + Oxygen <=> 2-Hydroxy-6-oxoocta-2,4,7-trienoate (R05404, EC 1.13.11.2). Catalysed by catechol 2,3-dioxygenase: NT26_0822.
Phenylacetonitrile => 2-Phenylacetamide. Phenylacetonitrile + H2O <=> 2-Phenylacetamide (R07854, EC 4.2.1.84). Catalysed by nitrile hydratase subunit alpha: nthA; nitrile hydratase subunit beta: nthB.
